# Corynebacterium glutamicum MB001

Carbohydrate-active enzymes of this genome, by CAZy family (locus or protein name [GenBank protein]).
Taxonomy ID: 1310161
Lineage: cellular organisms; Bacteria; Bacillati; Actinomycetota; Actinomycetes; Mycobacteriales; Corynebacteriaceae; Corynebacterium; Corynebacterium glutamicum
Glycoside Hydrolases (GH) in 19 proteins; GlycosylTransferases (GT) in 34 proteins; Carbohydrate Esterases (CE) in 5 proteins; Carbohydrate-Binding Modules (CBM) in 3 proteins

GH3
  cgp_3158 (Naga2) [AGT06559.1]
GH13
  cgp_2529 (TreS) [AGT06033.1]
  cgp_1382 (GlgE) [AGT05215.1]
  cgp_2323 (TreY) [AGT05853.1]
  cgp_1012 (CdaS) [AGT04885.1]
GH15
  cgp_2487 [AGT05996.1]
GH32
  cgp_1267 [AGT05108.1]
  cgp_2927 (ScrB) [AGT06360.1]
GH33
  cgp_2935 (NanP) [AGT06367.1]
  cgp_1756 (NanH) [AGT05516.1]
GH76
  cgp_3069 [AGT06483.1]
GH77
  cgp_2523 (MalQ) [AGT06027.1]
GHnc
  cgp_1037 (Rpf2) [AGT04905.1]
  cgp_0936 (Rpf1) [AGT04815.1]
  cgp_1110 [AGT04970.1]
  cgp_0955 [AGT04832.1]
GT2
  cgp_1672 (PpmC) [AGT05445.1]
  cgp_1180 [AGT05033.1]
  cgp_0730 [AGT04626.1]
  cgp_0424 [AGT04363.1]
  cgp_0396 [AGT04336.1]
  cgp_0438 [AGT04371.1]
  cgp_0163 [AGT04138.1]
  cgp_0246 [AGT04208.1]
  cgp_0394 [AGT04334.1]
  cgp_0848 (WbbL) [AGT04732.1]
  cgp_3191 (GlfT) [AGT06587.1]
GT4
  cgp_2400 [AGT05924.1]
  cgp_0554 [AGT04474.1]
  cgp_1876 [AGT05622.1]
  cgp_0481 (MshA) [AGT04408.1]
  cgp_0420 [AGT04359.1]
  cgp_1268 (GlgA) [AGT05109.1]
  cgp_3166 [AGT06566.1]
GT20
  cgp_2907 (OtsA) [AGT06341.1]
GT28
  cgp_2369 (MurG) [AGT05896.1]
GT35
  cgp_2289 (Glgp2) [AGT05822.1]
  cgp_1479 (Glgp1) [AGT05293.1]
GT39
  cgp_1014 (PmT) [AGT04886.1]
GT51
  cgp_3313 (MrcB) [AGT06683.1]
  cgp_0336 (PonA) [AGT04289.1]
GT53
  cgp_0235 (EmB) [AGT04197.1]
GT81
  cgp_1263 [AGT05104.1]
GT85
  cgp_0236 [AGT04198.1]
GT87
  cgp_2390 [AGT05915.1]
  cgp_2389 [AGT05914.1]
GT87+GT87
  cgp_2393 [AGT05918.1]
GT89
  cgp_3187 [AGT06584.1]
GT119
  cgp_2370 (FtsW) [AGT05897.1]
  cgp_0061 (RodA) [AGT04055.1]
CE1
  cgp_3186 (Cmt2) [AGT06583.1]
  cgp_3182 [AGT06581.1]
CE9
  cgp_2929 (Naga1) [AGT06362.1]
CE14
  cgp_1250 (MshB) [AGT05092.1]
  cgp_1127 (McA) [AGT04985.1]
CBM48+GH13
  cgp_1381 (GlgB) [AGT05214.1]
  cgp_2310 (GlgX) [AGT05842.1]
  cgp_2333 (TreZ) [AGT05862.1]